Protein homeostasis > ubiquitin-proteasome system > 26S proteasome > 19S regulatory particle > non-ATPase components > regulatory component RPN7
Lotus japonicus, MapMan bin assignment (PLAZA 5.0)

Identifier: 19.2.5.2.2.6
Parent bin: Protein homeostasis > ubiquitin-proteasome system > 26S proteasome > 19S regulatory particle > non-ATPase components

Genes assigned to this bin (2):
- Lj5g0004669
- Lj4g0007668
